Interconversion of 2-oxoglutarate and 2-hydroxyglutarate

Organism: Sus scrofa
Source: Reactome R-SSC-880009; GO: 2-oxoglutarate metabolic process (GO:0006103)

Inferred computationally, by protein orthology, from the curated human pathway; names of forms and residue numbers follow that pathway's proteins.

References, PMID: 18772396, 19935646, 16601864

Part of: Aerobic respiration and respiratory electron transport

Steps, following the curated links (steps without a link are placed after those that make their inputs):

Reaction 1: (S)-2-hydroxyglutarate + FAD => 2-oxoglutarate + FADH2
Equation: FAD + (S)-2HG → 2OG + FADH2
Compartment: mitochondrial matrix
Catalysed by: L2HGDH [mitochondrial inner membrane], (S)-2-hydroxyglutarate dehydrogenase activity (EC 1.1.99.2)
Where:
  (S)-2HG = (S)-2-hydroxyglutarate(2-)
  2OG = 2-oxoglutarate(2-)
References, PMID: 15385440, 15548604, 16005139
Next: step 2

Reaction 2: 2-oxoglutarate + 4-hydroxybutyrate <=> (R)-2-hydroxyglutarate + succinate semialdehyde
Equation: 2OG + HBUT → 2HG + SUCCSA
Compartment: mitochondrial matrix
Catalysed by: ADHFE1, hydroxyacid-oxoacid transhydrogenase activity (EC 1.1.99.24)
Where:
  HBUT = 4-hydroxybutyrate
  2HG = (R)-2-hydroxyglutarate(2-)
  SUCCSA = 4-oxobutanoate
References, PMID: 3182820, 16435184

Reaction 3: (R)-2-hydroxyglutarate + FAD => 2-oxoglutarate + FADH2
Equation: 2HG + FAD → 2OG + FADH2
Compartment: mitochondrial matrix
Catalysed by: A0A5G2R4W1, (R)-2-hydroxyglutarate dehydrogenase activity (EC 1.1.99.39)
Positive regulators: Zn2+ | Co2+ | Mn2+
Where:
  Co2+ = cobalt atom
References, PMID: 15070399, 16435184, 7564244

Reaction 4: (R)-2-hydroxyglutarate + succinate semialdehyde <=> 2-oxoglutarate + 4-hydroxybutyrate
Equation: 2HG + SUCCSA → 2OG + HBUT
Compartment: mitochondrial matrix
Catalysed by: ADHFE1, hydroxyacid-oxoacid transhydrogenase activity (EC 1.1.99.24)
References, PMID: 3182820, 16435184
Follows, from another pathway: Conversion of GABA to Succinate Semialdehyde (in Degradation of GABA)

Genes (3): A0A5G2R4W1, ADHFE1, L2HGDH